Nucleotide Metabolism in Mycetocola miduiensis CGMCC 1 11101
Subsystem of EMBL GEMs Mycetocola miduiensis CGMCC 1 11101, a genome-scale metabolic model of Mycetocola miduiensis CGMCC 1 11101. It holds 3 reactions and 3 genes.
The model file names no subsystems; reactions are grouped by the subsystem or pathway that their identifiers have in BiGG, VMH, KEGG or MetaCyc, so a group may be only a fragment of its pathway.

1. Adenylate kinase (Inorganic triphosphate), EC 2.7.4.3
   AMP + Inorganic triphosphate <-> ADP + Diphosphate  (cytosol)
   Genes: WP_090712313.1

2. CTP synthase  NH3, EC 6.3.4.2
   ATP + Ammonium + UTP -> ADP + CTP + 2 H+ + Phosphate  (cytosol)
   Genes: WP_090713304.1

3. 5-Methylcytosine aminohydrolase, EC 3.5.4.1
   H+ + H2O + 5-Methylcytosine <-> Ammonium + Thymine  (cytosol)
   Genes: WP_090708268.1